# Biosynthesis of siderophore group nonribosomal peptides - Streptomyces albus
KEGG pathway sals01053
Organism: Streptomyces albus (Prokaryotes > Bacteria > Actinomycetota > Streptomyces)
The steps and any description are KEGG's general ones. This genome's genes are matched to them by orthology.
Class: Metabolism > Metabolism of terpenoids and polyketides

[Reactions]
- Chorismate <=> Isochorismate (R01717, EC 5.4.4.2). Catalysed by isochorismate synthase: SLNWT_0967.
- (2S,3S)-2,3-Dihydro-2,3-dihydroxybenzoate => 2,3-Dihydroxybenzoate. (2S,3S)-2,3-Dihydro-2,3-dihydroxybenzoate + NAD+ <=> 2,3-Dihydroxybenzoate + NADH + H+ (R01505, EC 1.3.1.28). Catalysed by 2,3-dihydro-2,3-dihydroxybenzoate dehydrogenase: SLNWT_0969, SLNWT_4908.
- 2,3-Dihydroxybenzoate => Enterochelin. 6 ATP + 3 2,3-Dihydroxybenzoate + 3 L-Serine <=> Enterochelin + 6 AMP + 6 Diphosphate (R07644, EC 6.3.2.14). Catalysed by enterobactin synthetase component D / holo-[acyl-carrier protein] synthase: SLNWT_0905; 2,3-dihydroxybenzoate---[aryl-carrier protein] ligase: SLNWT_0968.

[Other genes on the map]
- /: holo-[acyl-carrier protein] synthase [EC:6.3.2.14 2.7.8.7]
